L-isoleucine biosynthesis V in Enterocloster clostridioformis
Subsystem of YL32 (AGStecher/OMM12-Resource), a genome-scale metabolic model of Enterocloster clostridioformis. It holds 7 reactions and 1 gene.

- ATP + CoA + Acetate => PPi + H+ + AMP + Acetyl-CoA in the cytosol. Acetate:CoA ligase (AMP-forming) (EC 6.2.1.1), no gene assigned.
- ATP + Acetate => PPi + Acetyl adenylate in the cytosol. ATP:acetate adenylyltransferase (EC 6.2.1.1), no gene assigned.
- CoA + Acetyl adenylate => H+ + AMP + Acetyl-CoA in the cytosol. acetyl adenylate:CoA acetyltransferase (EC 6.2.1.1), no gene assigned.
- 2-Oxoglutarate + L-Leucine <=> L-Glutamate + 4MOP in the cytosol. L-Leucine:2-oxoglutarate aminotransferase (EC 2.6.1.42), encoded by QQR04067_1.
- 2-Oxoglutarate + L-Valine <=> L-Glutamate + 3-Methyl-2-oxobutanoate in the cytosol. L-Valine:2-oxoglutarate aminotransferase (EC 2.6.1.42), encoded by QQR04067_1.
- 2-Oxoglutarate + L-Isoleucine <=> L-Glutamate + 3MOP in the cytosol. L-Isoleucine:2-oxoglutarate aminotransferase (EC 2.6.1.42), encoded by QQR04067_1.
- CoA + 2-Oxobutyrate + 2 Oxidizedferredoxin => H+ + CO2 + Propionyl-CoA + 2 Reducedferredoxin in the cytosol. 2-oxobutanoate:ferredoxin 2-oxidoreductase (CoA-propionylating) (EC 1.2.7.1, 1.2.7.2), no gene assigned.